L-cysteine biosynthesis in Aquisalibacillus elongatus

Class: Amino-acid biosynthesis. Proteins placed by automatic annotation (unreviewed entries).

Sub-pathway: L-cysteine from L-serine
Step 1 of 2: serine O-acetyltransferase (EC 2.3.1.30). Genes: EDC24_2999 (A0A3N5AYF6)
  L-serine + acetyl-CoA = O-acetyl-L-serine + CoA [RHEA:24560]
Step 2 of 2: cysteine synthase (EC 2.5.1.47). Genes: EDC24_1181 (A0A3N5B9C5)
  O-acetyl-L-serine + hydrogen sulfide = L-cysteine + acetate [RHEA:14829]
